EMBL GEMs Aliivibrio wodanis: Carbohydrates and related molecules
Organism: Aliivibrio wodanis
6 reactions and 3 genes.
The model file names no subsystems; reactions are grouped by the subsystem or pathway that their identifiers have in BiGG, VMH, KEGG or MetaCyc, so a group may be only a fragment of its pathway.

- H2O + Cellobiose → 2 D-Glucose in the extracellular space. Beta glucosidase  cellobiose (EC 3.2.1.21, 3.2.1.74), encoded by AWOD_RS00150.
- H2O + Alpha Methyl D glucoside → D-Glucose + Methanol in the extracellular space. Beta glucosidase  methyl alpha D glucoside (EC 3.2.1.21), encoded by AWOD_RS00150.
- H2O + Beta Methylglucoside → D-Glucose + Methanol in the extracellular space. Beta glucosidase (EC 3.2.1.21), encoded by AWOD_RS00150.
- 2 Glyoxylate + H+ → CO2 + 2 Hydroxy 3 oxopropanoate in the cytosol. Glyoxalate carboligase (EC 4.1.1.47), no gene assigned.
- (R)-Glycerate + NAD+ ⇌ H+ + NADH + 2 Hydroxy 3 oxopropanoate in the cytosol. 2 hydroxy 3 oxopropionate reductase  NAD (EC 1.1.1, 1.1.1.60), encoded by AWOD_RS14950.
- 2 H2O + Dextrin → 2 D-Glucose in the cytosol. Maltodextrin glucosidase  dextrin, encoded by AWOD_RS17835.

Genes: AWOD_RS00150, AWOD_RS14950, AWOD_RS17835